Chorismate biosynthesis in Chromobacterium violaceum ATCC 12472

Class: Metabolic intermediate biosynthesis. Proteins placed by automatic annotation (unreviewed entries).

Sub-pathway: chorismate from D-erythrose 4-phosphate and phosphoenolpyruvate
Step 1 of 7: 3-deoxy-7-phosphoheptulonate synthase (EC 2.5.1.54). Genes: aroF (CV_1481, Q7NXZ5), aroG (CV_0173, Q7P1P0)
  D-erythrose 4-phosphate + phosphoenolpyruvate + H2O = 7-phospho-2-dehydro-3-deoxy-D-arabino-heptonate + phosphate [RHEA:14717]
Step 6 of 7: 3-phosphoshikimate 1-carboxyvinyltransferase (EC 2.5.1.19). Genes: aroA (CV_3048, Q7NTK6)
  3-phosphoshikimate + phosphoenolpyruvate = 5-O-(1-carboxyvinyl)-3-phosphoshikimate + phosphate [RHEA:21256]
